L-tryptophan biosynthesis in Streptomyces dangxiongensis

Class: Amino-acid biosynthesis. Proteins placed by automatic annotation (unreviewed entries).

Sub-pathway: L-tryptophan from chorismate
Step 2 of 5: anthranilate phosphoribosyltransferase (EC 2.4.2.18). Genes: trpD (D9753_25975, A0A3G2JHI4)
  N-(5-phospho-beta-D-ribosyl)anthranilate + diphosphate = 5-phospho-alpha-D-ribose 1-diphosphate + anthranilate [RHEA:11768]
Step 3 of 5: phosphoribosylanthranilate isomerase (EC 5.3.1.24). Genes: trpF (D9753_08595, A0A3G2J9I0)
  N-(5-phospho-beta-D-ribosyl)anthranilate = 1-(2-carboxyphenylamino)-1-deoxy-D-ribulose 5-phosphate [RHEA:21540]
Step 3 of 5: phosphoribosylanthranilate isomerase (EC 5.3.1.24); 1-(5-phosphoribosyl)-5-[(5-phosphoribosylamino)methylideneamino]imidazole-4-carboxamide isomerase (EC 5.3.1.16). Genes: priA (D9753_26455, A0A3G2JNB6)
  N-(5-phospho-beta-D-ribosyl)anthranilate = 1-(2-carboxyphenylamino)-1-deoxy-D-ribulose 5-phosphate [RHEA:21540]
  1-(5-phospho-beta-D-ribosyl)-5-[(5-phospho-beta-D-ribosylamino)methylideneamino]imidazole-4-carboxamide = 5-[(5-phospho-1-deoxy-D-ribulos-1-ylimino)methylamino]-1-(5-phospho-beta-D-ribosyl)imidazole-4-carboxamide [RHEA:15469]
Step 4 of 5: indole-3-glycerol-phosphate synthase (EC 4.1.1.48). Genes: D9753_08600 (A0A3G2JBI0), trpC (D9753_26515, A0A3G2JHF5)
  1-(2-carboxyphenylamino)-1-deoxy-D-ribulose 5-phosphate + H(+) = (1S,2R)-1-C-(indol-3-yl)glycerol 3-phosphate + CO2 + H2O [RHEA:23476]
Step 5 of 5: tryptophan synthase (EC 4.2.1.20). Genes: trpA (D9753_08575, A0A3G2J9J2), trpB (D9753_04040, A0A3G2J9Z1), trpA (D9753_26530, A0A3G2JHJ5), trpB (D9753_26525, A0A3G2JNC3)
  (1S,2R)-1-C-(indol-3-yl)glycerol 3-phosphate + L-serine = D-glyceraldehyde 3-phosphate + L-tryptophan + H2O [RHEA:10532]
